Pathway: Exopolysaccharide biosynthesis - Archaeon GW2011_AR10
KEGG pathway agw00543
Organism: Archaeon GW2011_AR10 (Prokaryotes > Archaea > unclassified Archaea)
Projected from a reference pathway through KEGG orthologs, so not all of it need apply to this organism.
Class: Metabolism > Glycan biosynthesis and metabolism

## Genes
* QT03_C0001G1293: family 2 glycosyl transferase [K11936; EC 2.4.1.-]
* QT03_C0001G0581: WecB/TagA/CpsF family glycosyl transferase [K13657; EC 2.4.1.252]
